# Arginine biosynthesis - Nostoc flagelliforme
KEGG pathway nfl00220
Organism: Nostoc flagelliforme (Prokaryotes > Bacteria > Cyanobacteriota > Nostoc)
Genes are placed on KEGG's reference pathway by orthology. The organism may not use every step.
Class: Metabolism > Amino acid metabolism

Ornithine-ammonia cycle (module M00978, complete in this genome):
(1) Ammonia => L-Glutamine. ATP + L-Glutamate + Ammonia <=> ADP + Orthophosphate + L-Glutamine (R00253, EC 6.3.1.2). Catalysed by glutamine synthetase: COO91_04046.
(2) L-Glutamine => Carbamoyl phosphate. 2 ATP + L-Glutamine + HCO3- + H2O <=> 2 ADP + Orthophosphate + L-Glutamate + Carbamoyl phosphate (R00575, EC 6.3.5.5). Catalysed by carbamoyl-phosphate synthase large subunit: COO91_02736; carbamoyl-phosphate synthase small subunit: COO91_07142.
(3) Carbamoyl phosphate => L-Citrulline. Carbamoyl phosphate + L-Ornithine <=> Orthophosphate + L-Citrulline (R01398, EC 2.1.3.3). Catalysed by ornithine carbamoyltransferase: COO91_06499.
(4) L-Citrulline => N-(L-Arginino)succinate. ATP + L-Citrulline + L-Aspartate <=> AMP + Diphosphate + N-(L-Arginino)succinate (R01954, EC 6.3.4.5). Catalysed by argininosuccinate synthase: COO91_03629.
(5) N-(L-Arginino)succinate => L-Arginine. N-(L-Arginino)succinate <=> Fumarate + L-Arginine (R01086, EC 4.3.2.1). Catalysed by argininosuccinate lyase: COO91_02772.
(6) L-Arginine => CO2 + Ammonia. L-Arginine + 2 H2O <=> L-Ornithine + CO2 + 2 Ammonia (R13308, EC 3.5.3.27). Catalysed by arginine dihydrolase / ornithine cyclodeaminase: COO91_00179.

Ornithine biosynthesis, glutamate => ornithine (module M00028, complete in this genome):
(1) L-Glutamate => N-Acetyl-L-glutamate. Acetyl-CoA + L-Glutamate <=> CoA + N-Acetyl-L-glutamate (R00259, EC 2.3.1.1). Catalysed by amino-acid N-acetyltransferase: COO91_02491; glutamate N-acetyltransferase / amino-acid N-acetyltransferase: COO91_00764, COO91_06174.
(2) N-Acetyl-L-glutamate => N-Acetyl-L-glutamate 5-phosphate. ATP + N-Acetyl-L-glutamate <=> ADP + N-Acetyl-L-glutamate 5-phosphate (R02649, EC 2.7.2.8). Catalysed by acetylglutamate kinase: COO91_07218.
(3) N-Acetyl-L-glutamate 5-phosphate => N-Acetyl-L-glutamate 5-semialdehyde. N-Acetyl-L-glutamate 5-semialdehyde + Orthophosphate + NADP+ <=> N-Acetyl-L-glutamate 5-phosphate + NADPH + H+ (R03443, EC 1.2.1.38). Catalysed by N-acetyl-gamma-glutamyl-phosphate reductase: COO91_04888, COO91_06053.
(4) N-Acetyl-L-glutamate 5-semialdehyde => N-Acetylornithine. N-Acetylornithine + 2-Oxoglutarate <=> N-Acetyl-L-glutamate 5-semialdehyde + L-Glutamate (R02283, EC 2.6.1.11). Catalysed by acetylornithine/N-succinyldiaminopimelate aminotransferase: COO91_03971.
(5) N-Acetylornithine <=> L-Ornithine. N-Acetylornithine + L-Glutamate <=> L-Ornithine + N-Acetyl-L-glutamate (R02282, EC 2.3.1.35). Catalysed by glutamate N-acetyltransferase / amino-acid N-acetyltransferase: COO91_00764, COO91_06174.

Further reactions:
L-Glutamate <=> Ammonia. L-Glutamate + NAD+ + H2O <=> 2-Oxoglutarate + Ammonia + NADH + H+ (R00243, EC 1.4.1.3). Catalysed by glutamate dehydrogenase (NAD(P)+): COO91_05328.
L-Glutamate <=> Ammonia. L-Glutamate + NADP+ + H2O <=> 2-Oxoglutarate + Ammonia + NADPH + H+ (R00248, EC 1.4.1.3). Catalysed by glutamate dehydrogenase (NAD(P)+): COO91_05328.
L-Glutamine => Ammonia. L-Glutamine + H2O <=> L-Glutamate + Ammonia (R00256, EC 3.5.1.2, 6.3.5.5). Catalysed by glutaminase: COO91_00332, COO91_04606; carbamoyl-phosphate synthase large subunit: COO91_02736; carbamoyl-phosphate synthase small subunit: COO91_07142; phosphoribosylformylglycinamidine synthase subunit PurQ / glutaminase: COO91_00473.
Urea <=> Urea-1-carboxylate. ATP + Urea + HCO3- <=> ADP + Orthophosphate + Urea-1-carboxylate (R00774, EC 6.3.4.6). Catalysed by urea/guanidine carboxylase: COO91_01095.
Urea-1-carboxylate => CO2. Urea-1-carboxylate + H2O <=> 2 CO2 + 2 Ammonia (R00005, EC 3.5.1.54). Catalysed by allophanate hydrolase: COO91_01094.
Urea => Ammonia + HCO3-. Urea + 2 H2O <=> HCO3- + 2 Ammonia (R13420, EC 3.5.1.5). Catalysed by urease subunit alpha: COO91_02346; urease subunit beta: COO91_02345; urease subunit gamma: COO91_02344.
2-Oxoglutarate => L-Glutamate. L-Aspartate + 2-Oxoglutarate <=> Oxaloacetate + L-Glutamate (R00355, EC 2.6.1.1). Catalysed by aspartate aminotransferase: COO91_07007.

Modules complete in this genome:
Ornithine biosynthesis, glutamate => ornithine (M00028)
Arginine biosynthesis, ornithine => arginine (M00844)
Ornithine-ammonia cycle (M00978)
